# Lipid metabolism > sphingolipid metabolism > complex sphingolipid biosynthesis > glycosylinositol phosphorylceramide (GIPC) biosynthesis > inositol phosphorylceramide synthase (IPCS)

Organism: Cucumis sativus
Source: MapMan bin assignment (MapMan store resource 536)

Genes assigned to this bin (2):
- csav3_4g025840
- csav3_3g034360

Identifier: 5.4.3.3.1
Parent bin: Lipid metabolism > sphingolipid metabolism > complex sphingolipid biosynthesis > glycosylinositol phosphorylceramide (GIPC) biosynthesis
